One subsystem of KBase model GCF_000025505.1, a genome-scale metabolic model of Ferroglobus placidus DSM 10642: 18 reactions and 15 genes.
The model file names no subsystems; reactions are grouped by the subsystem or pathway that their identifiers have in BiGG, VMH, KEGG or MetaCyc, so a group may be only a fragment of its pathway.

1. ATP:shikimate 3-phosphotransferase, EC 2.7.1.71
   ATP + Shikimate <=> ADP + H+ + 3-phosphoshikimate  (cytosol)
   Genes: FERP_RS00025

2. Phosphoenolpyruvate:3-phosphoshikimate 5-O-(1-carboxyvinyl)-transferase, EC 2.5.1.19
   Phosphoenolpyruvate + 3-phosphoshikimate <=> Phosphate + 5-O--1-Carboxyvinyl-3-phosphoshikimate  (cytosol)
   Genes: aroA [FERP_RS09530]

3. 5-O-(1-Carboxyvinyl)-3-phosphoshikimate phosphate-lyase (chorismate-forming), EC 4.2.3.5
   5-O--1-Carboxyvinyl-3-phosphoshikimate => Phosphate + Chorismate  (cytosol)
   Genes: aroC [FERP_RS09535]

4. Chorismate pyruvate-lyase (amino-accepting), EC 4.1.3.27
   L-Glutamine + Chorismate => Pyruvate + L-Glutamate + H+ + Anthranilate  (cytosol)
   Genes: FERP_RS10030 and FERP_RS10025

5. N-(5-Phospho-D-ribosyl)anthranilate:pyrophosphate phosphoribosyl-transferase, EC 2.4.2.18
   Anthranilate + PRPP => PPi + H+ + N-5-phosphoribosyl-anthranilate  (cytosol)
   Genes: trpD [FERP_RS10020]

6. N-(5-Phospho-beta-D-ribosyl)anthranilate ketol-isomerase, EC 5.3.1.24
   N-5-phosphoribosyl-anthranilate <=> 1-(2-carboxyphenylamino)-1-deoxyribulose 5-phosphate  (cytosol)
   Genes: FERP_RS10035

7. 1-(2-Carboxyphenylamino)-1-deoxy-D-ribulose-5-phosphate carboxy-lyase(cyclizing), EC 4.1.1.48
   H+ + 1-(2-carboxyphenylamino)-1-deoxyribulose 5-phosphate => H2O + CO2 + Indoleglycerol phosphate  (cytosol)
   Genes: trpC [FERP_RS10015]

8. (1S,2R)-1-C-(indol-3-yl)glycerol 3-phosphate D-glyceraldehyde-3-phosphate-lyase, EC 4.1.2.8, 4.2.1.20
   Indoleglycerol phosphate <=> Glyceraldehyde3-phosphate + indol  (cytosol)
   Genes: trpA [FERP_RS10045] and trpB [FERP_RS10040]

9. L-serine hydro-lyase (adding indole; L-tryptophan-forming), EC 4.2.1.122, 4.2.1.20
   L-Serine + indol => H2O + L-Tryptophan  (cytosol)
   Genes: trpA [FERP_RS10045] and trpB [FERP_RS10040]

10. chorismate pyruvate-lyase (amino-accepting; anthranilate-forming), EC 4.1.3.27
   NH3 + Chorismate => H2O + Pyruvate + H+ + Anthranilate  (cytosol)
   Genes: FERP_RS10030 and FERP_RS10025

11. Chorismate pyruvatemutase, EC 5.4.99.5
   Chorismate => Prephenate  (cytosol)

12. prephenate hydro-lyase (decarboxylating; phenylpyruvate-forming), EC 4.2.1.51, 4.2.1.91
   H+ + Prephenate => H2O + CO2 + Phenylpyruvate  (cytosol)
   Genes: pheA [FERP_RS11275]

13. L-arogenate:2-oxoglutarate aminotransferase, EC 2.6.1.57, 2.6.1.78
   Oxaloacetate + Pretyrosine <=> L-Aspartate + Prephenate  (cytosol)
   Genes: hisC [FERP_RS08110]

14. Shikimate:NADP+ 3-oxidoreductase, EC 1.1.1.25, 1.1.1.282
   NADP + Shikimate <=> NADPH + H+ + 3-Dehydroshikimate  (cytosol)
   Genes: aroE [FERP_RS04495]

15. L-arogenate:NADP+ oxidoreductase, EC 1.3.1.78, 1.3.1.79
   NADP + Pretyrosine => NADPH + CO2 + L-Tyrosine  (cytosol)

16. Phosphoenolpyruvate:D-erythrose-4-phosphate C-(1-carboxyvinyl)transferase (phosphate hydrolysing, 2-carboxy-2-oxoethyl-forming), EC 2.5.1.54, 4.1.2.15
   H2O + Phosphoenolpyruvate + D-Erythrose4-phosphate => Phosphate + DAHP  (cytosol)

17. 2-Dehydro-3-deoxy-D-arabino-heptonate 7-phosphate phosphate-lyase (cyclyzing), EC 4.2.3.4
   DAHP => Phosphate + 5-Dehydroquinate  (cytosol)
   Genes: FERP_RS11265

18. 3-Dehydroquinate hydro-lyase, EC 4.2.1.10
   5-Dehydroquinate => H2O + 3-Dehydroshikimate  (cytosol)
   Genes: aroD [FERP_RS11270]

Genes: trpA, trpB, FERP_RS00025, FERP_RS11265, FERP_RS10030, FERP_RS10025, aroE, pheA, aroC, hisC, FERP_RS10035, trpD, aroA, aroD, trpC

Subsystem: Phenylalanine, tyrosine and tryptophan biosynthesis